A KEGG organism pathway
Organism: Camelus bactrianus (Bactrian camel) (Eukaryotes > Animals > Mammals > Artiodactyla)
Projected from a reference pathway through KEGG orthologs, so not all of it need apply to this organism.

[Interactions and regulation (reference wiring, genes placed by orthology)]
* CRHR1/CRHR2 activates GNAS/105071802 [GNAS].
* GNAS/105071802 [GNAS] activates ADCY1 group (ADCY1, ADCY2, ADCY3, ADCY4, ADCY5, ADCY6, ADCY7, ADCY8, ADCY9).
* ADCY1 group activates 3',5'-Cyclic AMP.
* 3',5'-Cyclic AMP activates PRKACA/PRKACB.
* PRKACA/PRKACB activates CACNA1C group (CACNA1C, CACNA1D, CACNA1F, CACNA1S).
* PRKACA/PRKACB activates RAP1A/RAP1B and CREB1 group (CREB1, ATF2, ATF4, CREB3L2, CREB3, CREB3L4, CREB3L1, CREB3L3, CREB5, ATF6B) by phosphorylation.
* RAP1A/RAP1B activates BRAF.
* BRAF activates MAP2K1/MAP2K2 by phosphorylation.
* MAP2K1/MAP2K2 activates MAPK1/MAPK3 by phosphorylation.
* MAPK1/MAPK3 activates NR4A1 by phosphorylation.
* The complex of MEN1 + ASH2L group (ASH2L, RBBP5, WDR5, WDR5B, KMT2A, KMT2D) induces expression of CDKN2C, CDKN2B and CDKN1B.
* CDKN2B inhibits the complex of CCND1 + CDK4/CDK6.
* The complex of CCND1 + CDK4/CDK6 phosphorylates RB1.
* RB1 has lost its interaction with E2F1/E2F2/E2F3.
* CDKN2C inhibits the complex of CCND1 + CDK4/CDK6.
* CDKN1B inhibits the complex of CDK2 + CCNE1/CCNE2.
* The complex of CDK2 + CCNE1/CCNE2 phosphorylates RB1.
* RASD1 has lost its interaction with GNAI1/GNAI3/GNAI2.
* GNAI1/GNAI3/GNAI2 inhibits ADCY1 group.
* Calcium cation activates CAMK2D group (CAMK2D, CAMK2A, CAMK2G, CAMK2B).
* CAMK2D group activates RAP1A/RAP1B.
* 2,3,7,8-Tetrachlorodibenzodioxin binds the complex of AHR + AIPL1/AIP.
* The complex of AHR + ARNT induces expression of CDKN1B.
* CDKN1A inhibits the complex of CDK2 + CCNE1/CCNE2.
* USP8 activates EGFR.
* EGFR indirectly activates MAPK1/MAPK3.
* AGT activates AGTR1.
* AGTR1 activates GNAQ/GNA11.
* GNAQ/GNA11 activates PLCB3 group (PLCB3, PLCB2, PLCB4, PLCB1).
* PLCB3 group activates D-myo-Inositol 1,4,5-trisphosphate.
* D-myo-Inositol 1,4,5-trisphosphate activates ITPR1/ITPR2/ITPR3.
* MC2R activates GNAS/105071802 [GNAS].
* PRKACA/PRKACB inhibits KCNK2.
* PRKACA/PRKACB activates NR5A1, NR4A1, SP1, PBX1 and CREB1 group.
* NR5A1 induces expression of 105077899 [CYP11B1], CYP17A1, STAR and NCEH1.
* CREB1 group induces expression of STAR, 105077899 [CYP11B1], CYP17A1 and NCEH1.
* PBX1 induces expression of 105077899 [CYP11B1], CYP17A1, STAR and NCEH1.
* SP1 induces expression of 105077899 [CYP11B1], CYP17A1, STAR and NCEH1.
* NR4A1 induces expression of 105077899 [CYP11B1], CYP17A1, STAR and NCEH1.
* Calcium cation inhibits KCNK2.
* WNT2 group (WNT2, WNT2B, WNT3A, WNT3, WNT4, WNT5A, WNT6, WNT7A, WNT7B, WNT8B, WNT8A, WNT9A, WNT9B, WNT10A, WNT10B, WNT11, WNT16, WNT1) activates FZD1 group (FZD1, FZD7, FZD2, FZD3, FZD4, FZD8, FZD5, FZD6, FZD10, FZD9).
* FZD1 group activates DVL3/DVL1/DVL2.
* DVL3/DVL1/DVL2 inhibits GSK3B.
* GSK3B inhibits the complex of APC2/APC + AXIN1/AXIN2 + CTNNB1 by phosphorylation.
* The complex of APC2/APC + AXIN1/AXIN2 + CTNNB1 activates TCF7 group (TCF7, TCF7L1, TCF7L2, LEF1).

[Genes]
* 105079257: 3 beta-hydroxysteroid dehydrogenase/Delta 5-->4-isomerase-like [K00070; EC 1.1.1.145, 5.3.3.1]
* WNT2 (105063146): protein Wnt-2 [K00182]
* WNT2B (105063697): protein Wnt-2b [K00182]
* WNT3A (105067966): protein Wnt-3a [K00312]
* WNT3 (105071486): proto-oncogene Wnt-3 [K00312]
* WNT4 (105070874): protein Wnt-4 isoform X1 [K00408]
* WNT5A (105079594): protein Wnt-5a [K00444]
* WNT6 (105064094): protein Wnt-6 [K00445]
* 105077899: cytochrome P450 11B1, mitochondrial-like [K00497; EC 1.14.15.4]
* CYP11A1 (105069199): cholesterol side-chain cleavage enzyme, mitochondrial isoform X1 [K00498; EC 1.14.15.6]
* CYP17A1 (105081696): steroid 17-alpha-hydroxylase/17,20 lyase [K00512; EC 1.14.14.19, 1.14.14.32]
* CYP21A2 (105074032): steroid 21-hydroxylase isoform X1 [K00513; EC 1.14.14.16]
* WNT7A (105067502): protein Wnt-7a [K00572]
* WNT7B (105073182): protein Wnt-7b [K00572]
* WNT8B (105081742): protein Wnt-8b [K00714]
* WNT8A (105082157): protein Wnt-8a [K00714]
* WNT9A (105068371): protein Wnt-9a [K01064]
* WNT9B (105071612): protein Wnt-9b [K01064]
* WNT10A (105064095): protein Wnt-10a [K01357]
* WNT10B (105076347): protein Wnt-10b [K01357]
* WNT11 (105083578): protein Wnt-11 [K01384]
* WNT16 (105063136): LOW QUALITY PROTEIN: protein Wnt-16 [K01558]
* FH (105083530): fumarate hydratase, mitochondrial isoform X1 [K01679; EC 4.2.1.2]
* APC2 (105078357): adenomatous polyposis coli protein 2 [K02085]
* APC (105082033): adenomatous polyposis coli protein isoform X1 [K02085]
* CDK4 (105062140): cyclin-dependent kinase 4 [K02089; EC 2.7.11.22]
* CDK6 (105083000): cyclin-dependent kinase 6 [K02091; EC 2.7.11.22]
* CTNNB1 (105061760): catenin beta-1 [K02105]
* AXIN1 (105065738): axin-1 isoform X1 [K02157]
* CDK2 (105075910): cyclin-dependent kinase 2 isoform X1 [K02206; EC 2.7.11.22]
* FZD2 (105072544): frizzled-2 [K02235]
* FZD3 (105079117): frizzled-3 [K02329]
* DVL3 (105063353): segment polarity protein dishevelled homolog DVL-3 [K02353]
* DVL1 (105071067): segment polarity protein dishevelled homolog DVL-1 [K02353]
* DVL2 (105077480): LOW QUALITY PROTEIN: segment polarity protein dishevelled homolog DVL-2 [K02353]
* FZD4 (105083524): frizzled-4 [K02354]
* FZD8 (105066878): frizzled-8-like [K02375]
* FZD5 (105072960): LOW QUALITY PROTEIN: frizzled-5 [K02375]
* FZD6 (105069636): frizzled-6 [K02376]
* FZD1 (105072510): frizzled-1 [K02432]
* FZD7 (105082333): frizzled-7 [K02432]
* TCF7 (105082121): transcription factor 7 [K02620]
* FZD10 (105063742): frizzled-10 [K02842]
* FZD9 (105082861): frizzled-9 [K02842]
* GSK3B (105081598): glycogen synthase kinase-3 beta isoform X1 [K03083; EC 2.7.11.26]
* WNT1 (105076195): proto-oncogene Wnt-1 [K03209]
* AGTR1 (105081270): type-1 angiotensin II receptor [K04166]
* MC2R (105071474): melanocortin 2 receptor [K04200]
* PRKACA (105068302): cAMP-dependent protein kinase catalytic subunit alpha isoform X1 [K04345; EC 2.7.11.11]
* PRKACB (105075498): cAMP-dependent protein kinase catalytic subunit beta isoform X1 [K04345; EC 2.7.11.11]
* RAP1A (105063692): ras-related protein Rap-1A [K04353]
* EGFR (105067674): epidermal growth factor receptor [K04361; EC 2.7.10.1]
* BRAF (105063019): serine/threonine-protein kinase B-raf [K04365; EC 2.7.11.1]
* MAP2K1 (105069422): dual specificity mitogen-activated protein kinase kinase 1 [K04368; EC 2.7.12.2]
* MAP2K2 (105078209): dual specificity mitogen-activated protein kinase kinase 2 [K04369; EC 2.7.12.2]
* MAPK1 (105069349): mitogen-activated protein kinase 1 [K04371; EC 2.7.11.24]
* MAPK3 (105082839): mitogen-activated protein kinase 3 [K04371; EC 2.7.11.24]
* ATF4 (105073101): cyclic AMP-dependent transcription factor ATF-4 [K04374]
* AXIN2 (105063937): LOW QUALITY PROTEIN: axin-2 [K04385]
* ATF2 (105073454): cyclic AMP-dependent transcription factor ATF-2 [K04450]
* NR4A1 (105076251): nuclear receptor subfamily 4 group A member 1 [K04465]
* TCF7L1 (105072093): transcription factor 7-like 1 [K04490]
* TCF7L2 (105080737): transcription factor 7-like 2 isoform X1 [K04491]
* LEF1 (105067944): lymphoid enhancer-binding factor 1 isoform X1 [K04492]
* CCND1 (105070367): G1/S-specific cyclin-D1 [K04503]
* CAMK2D (105067142): calcium/calmodulin-dependent protein kinase type II subunit delta [K04515; EC 2.7.11.17]
* CAMK2A (105074295): calcium/calmodulin-dependent protein kinase type II subunit alpha isoform X1 [K04515; EC 2.7.11.17]
* CAMK2G (105075360): calcium/calmodulin-dependent protein kinase type II subunit gamma [K04515; EC 2.7.11.17]
* CAMK2B (105080692): calcium/calmodulin-dependent protein kinase type II subunit beta [K04515; EC 2.7.11.17]
* CRHR1 (105071482): corticotropin-releasing factor receptor 1 isoform X1 [K04578]
* CRHR2 (105081909): corticotropin releasing hormone receptor 2 [K04579]
* GNAI1 (105062385): guanine nucleotide-binding protein G(i) subunit alpha-1 [K04630]
* GNAI3 (105063651): guanine nucleotide-binding protein G(k) subunit alpha [K04630]
* GNAI2 (105080234): guanine nucleotide-binding protein G(i) subunit alpha-2 [K04630]
* 105071802: guanine nucleotide-binding protein G(s) subunit alpha [K04632]
* GNAS (105071803): neuroendocrine secretory protein 55 [K04632]
* GNAQ (105067298): guanine nucleotide-binding protein G(q) subunit alpha [K04634]
* GNA11 (105078179): guanine nucleotide-binding protein subunit alpha-11 [K04635]
* SP1 (105076285): transcription factor Sp1 [K04684]
* CDKN2B (105071281): cyclin-dependent kinase 4 inhibitor B [K04685]
* CACNA1C (105076642): voltage-dependent L-type calcium channel subunit alpha-1C [K04850]
* CACNA1D (105079596): voltage-dependent L-type calcium channel subunit alpha-1D [K04851]
* CACNA1F (105079415): voltage-dependent L-type calcium channel subunit alpha-1F isoform X1 [K04853]
* CACNA1G (105064616): voltage-dependent T-type calcium channel subunit alpha-1G isoform X1 [K04854]
* CACNA1H (105062388): voltage-dependent T-type calcium channel subunit alpha-1H [K04855]
* CACNA1I (105073200): voltage-dependent T-type calcium channel subunit alpha-1I [K04856]
* CACNA1S (105070011): voltage-dependent L-type calcium channel subunit alpha-1S [K04857]
* KCNA4 (105076544): potassium voltage-gated channel Shaker-related subfamily A member 4 [K04877]
* KCNK2 (105064553): potassium channel subfamily K member 2 [K04913]
* KCNK3 (105063901): potassium channel subfamily K member 3 [K04914]
* ITPR1 (105074761): LOW QUALITY PROTEIN: inositol 1,4,5-trisphosphate receptor type 1 [K04958]
* ITPR2 (105062304): inositol 1,4,5-trisphosphate receptor type 2 isoform X1 [K04959]
* ITPR3 (105064212): inositol 1,4,5-trisphosphate receptor type 3 [K04960]
* PLCB3 (105070632): 1-phosphatidylinositol 4,5-bisphosphate phosphodiesterase beta-3 [K05858; EC 3.1.4.11]
* PLCB2 (105077045): 1-phosphatidylinositol 4,5-bisphosphate phosphodiesterase beta-2 [K05858; EC 3.1.4.11]
* PLCB4 (105082996): 1-phosphatidylinositol 4,5-bisphosphate phosphodiesterase beta-4 [K05858; EC 3.1.4.11]
* PLCB1 (105082997): 1-phosphatidylinositol 4,5-bisphosphate phosphodiesterase beta-1 isoform X1 [K05858; EC 3.1.4.11]
* CREB1 (105072963): cyclic AMP-responsive element-binding protein 1 isoform X1 [K05870]
* RB1 (105066145): retinoblastoma-associated protein [K06618]
* E2F3 (105061681): transcription factor E2F3 [K06620]
* CDKN2C (105066465): cyclin-dependent kinase inhibitor 2C [K06622]
* CDKN1B (105062235): cyclin-dependent kinase inhibitor 1B [K06624]
* CDKN1A (105064166): cyclin-dependent kinase inhibitor 1 [K06625]
* CCNE1 (105064984): G1/S-specific cyclin-E1 [K06626]
* CCNE2 (105079607): G1/S-specific cyclin-E2 [K06626]
* RAP1B (105081341): ras-related protein Rap-1b [K07836]
* RASD1 (105082321): dexamethasone-induced Ras-related protein 1 [K07843]
* ADCY1 (105080525): adenylate cyclase type 1 [K08041; EC 4.6.1.1]
* ADCY2 (105081234): adenylate cyclase type 2 [K08042; EC 4.6.1.1]
* ADCY3 (105063873): adenylate cyclase type 3 isoform X1 [K08043; EC 4.6.1.1]
* ADCY4 (105068818): adenylate cyclase type 4 [K08044; EC 4.6.1.1]
* ADCY5 (105081635): adenylate cyclase type 5 [K08045; EC 4.6.1.1]
* ADCY6 (105076187): adenylate cyclase type 6 [K08046; EC 4.6.1.1]
* ADCY7 (105074271): adenylate cyclase type 7 isoform X1 [K08047; EC 4.6.1.1]
* ADCY8 (105082946): adenylate cyclase type 8 [K08048; EC 4.6.1.1]
* ADCY9 (105064797): adenylate cyclase type 9 [K08049; EC 4.6.1.1]
* NR5A1 (105069954): steroidogenic factor 1 [K08560]
* CREB5 (105082021): cyclic AMP-responsive element-binding protein 5 isoform X1 [K09047]
* CREB3L2 (105063046): cyclic AMP-responsive element-binding protein 3-like protein 2 [K09048]
* CREB3 (105067333): LOW QUALITY PROTEIN: cyclic AMP-responsive element-binding protein 3 [K09048]
* CREB3L4 (105068196): cyclic AMP-responsive element-binding protein 3-like protein 4 isoform X1 [K09048]
* CREB3L1 (105076770): cyclic AMP-responsive element-binding protein 3-like protein 1 [K09048]
* CREB3L3 (105078379): cyclic AMP-responsive element-binding protein 3-like protein 3 [K09048]
* ATF6B (105074031): cyclic AMP-dependent transcription factor ATF-6 beta [K09049]
* AHR (105078609): aryl hydrocarbon receptor [K09093]
* ARNT (105071739): aryl hydrocarbon receptor nuclear translocator isoform X1 [K09097]
* KMT2A (105067814): histone-lysine N-methyltransferase 2A isoform X1 [K09186; EC 2.1.1.354]
* KMT2D (105076349): LOW QUALITY PROTEIN: histone-lysine N-methyltransferase 2D [K09187; EC 2.1.1.354]
* PBX1 (105068090): pre-B-cell leukemia transcription factor 1 [K09355]
* E2F2 (105071122): transcription factor E2F2 [K09389]
* AGT (105075087): angiotensinogen [K09821]
* USP8 (105077018): LOW QUALITY PROTEIN: ubiquitin carboxyl-terminal hydrolase 8 [K11839; EC 3.4.19.12]
* LDLR (105078333): low-density lipoprotein receptor isoform X1 [K12473]
* PDE11A (105072877): dual 3',5'-cyclic-AMP and -GMP phosphodiesterase 11A [K13298; EC 3.1.4.17, 3.1.4.35]
* SCARB1 (105080678): scavenger receptor class B member 1 [K13885]
* NCEH1 (105063301): neutral cholesterol ester hydrolase 1 [K14349; EC 3.1.1.-]
* RBBP5 (105080353): retinoblastoma-binding protein 5 isoform X1 [K14961]
* WDR5 (105068576): WD repeat-containing protein 5 [K14963]
* WDR5B (105081624): WD repeat-containing protein 5B [K14963]
* ASH2L (105062125): set1\/Ash2 histone methyltransferase complex subunit ASH2 isoform X1 [K14964]
* MEN1 (105070650): LOW QUALITY PROTEIN: menin [K14970]
* ORAI1 (105080629): calcium release-activated calcium channel protein 1 [K16056]
* STAR (105062166): steroidogenic acute regulatory protein, mitochondrial [K16931]
* E2F1 (105073627): transcription factor E2F1 [K17454]
* AIPL1 (105068721): aryl-hydrocarbon-interacting protein-like 1 isoform X1 [K17767]
* AIP (105070341): AH receptor-interacting protein isoform X1 [K17767]
* PDE8B (105064358): high affinity cAMP-specific and IBMX-insensitive 3',5'-cyclic phosphodiesterase 8B isoform X1 [K18437; EC 3.1.4.53]
* PDE8A (105069099): high affinity cAMP-specific and IBMX-insensitive 3',5'-cyclic phosphodiesterase 8A isoform X1 [K18437; EC 3.1.4.53]
* MRAP (105070409): melanocortin-2 receptor accessory protein [K22398]
* ARMC5 (105082871): armadillo repeat-containing protein 5 [K22499]

The pathway described above: Cushing syndrome - Camelus bactrianus (Bactrian camel)
KEGG pathway cbai04934
Class: Human Diseases > Endocrine and metabolic disease
